Organism: Rhizobium oryziradicis. Proteins placed by automatic annotation (unreviewed entries).

Sub-pathway: glycine from L-serine
Step 1 of 1: glycine hydroxymethyltransferase (EC 2.1.2.1). Genes: glyA (BJF95_19885, A0A1Q8ZN04)
  (6R)-5,10-methylene-5,6,7,8-tetrahydrofolate + glycine + H2O = (6S)-5,6,7,8-tetrahydrofolate + L-serine [RHEA:15481]

Pathway: glycine biosynthesis (amino-acid biosynthesis) in Rhizobium oryziradicis.
